Pathway: Pinene, camphor and geraniol degradation - Serpentinimonas maccroryi
KEGG pathway cbab00907
Organism: Serpentinimonas maccroryi (Prokaryotes > Bacteria > Betaproteobacteria > Serpentinimonas)
Genes are placed on KEGG's reference pathway by orthology. The organism may not use every step.
Class: Metabolism > Metabolism of terpenoids and polyketides

[Reactions]
  3-Hydroxy-3-(4-methylpent-3-en-1-yl)glutaryl-CoA => 7-Methyl-3-oxo-6-octenoyl-CoA. 3-Hydroxy-3-(4-methylpent-3-en-1-yl)glutaryl-CoA <=> 7-Methyl-3-oxo-6-octenoyl-CoA + Acetate (R08090, EC 4.1.3.4). Catalysed by hydroxymethylglutaryl-CoA lyase: SMCB_1933.
  7-Methyl-3-oxo-6-octenoyl-CoA => 5-Methylhex-4-enoyl-CoA. 7-Methyl-3-oxo-6-octenoyl-CoA + CoA <=> 5-Methylhex-4-enoyl-CoA + Acetyl-CoA (R08091, EC 2.3.1.16). Catalysed by acetyl-CoA acyltransferase: fadA (SMCB_0193).
  (2E)-5-Methylhexa-2,4-dienoyl-CoA => 3-Hydroxy-5-methylhex-4-enoyl-CoA. (2E)-5-Methylhexa-2,4-dienoyl-CoA + H2O <=> 3-Hydroxy-5-methylhex-4-enoyl-CoA (R08093, EC 4.2.1.17). Catalysed by enoyl-CoA hydratase: paaG (SMCB_0207).
  5-Methyl-3-oxo-4-hexenoyl-CoA => 3-Methylcrotonyl-CoA. 5-Methyl-3-oxo-4-hexenoyl-CoA + CoA <=> 3-Methylcrotonyl-CoA + Acetyl-CoA (R08095, EC 2.3.1.16). Catalysed by acetyl-CoA acyltransferase: fadA.
  cis-2-Methyl-5-isopropylhexa-2,5-dienoyl-CoA => 3-Hydroxy-2,6-dimethyl-5-methylene-heptanoyl-CoA. cis-2-Methyl-5-isopropylhexa-2,5-dienoyl-CoA + H2O <=> 3-Hydroxy-2,6-dimethyl-5-methylene-heptanoyl-CoA (R06411, EC 4.2.1.17). Catalysed by enoyl-CoA hydratase: paaG.
  trans-2-Methyl-5-isopropylhexa-2,5-dienoyl-CoA => 3-Hydroxy-2,6-dimethyl-5-methylene-heptanoyl-CoA. trans-2-Methyl-5-isopropylhexa-2,5-dienoyl-CoA + H2O <=> 3-Hydroxy-2,6-dimethyl-5-methylene-heptanoyl-CoA (R06412, EC 4.2.1.17). Catalysed by enoyl-CoA hydratase: paaG.
